A KEGG organism pathway
Organism: Frederiksenia canicola (Prokaryotes > Bacteria > other Gammaproteobacteria > Frederiksenia)
The steps and any description are KEGG's general ones. This genome's genes are matched to them by orthology.

[Genes]
* A4G17_02910: preprotein translocase subunit SecY [K03076]
* A4G17_02050: preprotein translocase subunit SecE [K03073]
* A4G17_07650: preprotein translocase subunit SecG [K03075]
* A4G17_09330: protein-export membrane protein SecD [K03072]
* A4G17_09335: protein-export membrane protein SecF [K03074]
* A4G17_09325: preprotein translocase subunit YajC [K03210]
* A4G17_00830: membrane protein insertase YidC [K03217]
* A4G17_06185: preprotein translocase subunit SecA [K03070; EC 7.4.2.8]
* A4G17_04185: protein-export chaperone SecB [K03071]
* A4G17_02080: signal recognition particle protein [K03106; EC 3.6.5.4]
* ffs (A4G17_07845): signal recognition particle sRNA small type [K01983]
* A4G17_01220: signal recognition particle-docking protein FtsY [K03110]
* tatA (A4G17_03415): preprotein translocase subunit SecA [K03116]
* A4G17_03420: twin arginine-targeting protein translocase TatB [K03117]
* A4G17_03425: twin arginine-targeting protein translocase TatC [K03118]
* A4G17_06515: signal peptidase I [K03100; EC 3.4.21.89]
* A4G17_01630: signal peptidase II [K03101; EC 3.4.23.36]

This pathway is Protein export - Frederiksenia canicola.
KEGG pathway fcl03060
Class: Genetic Information Processing > Folding, sorting and degradation
